# Starch and sucrose metabolism - Streptomyces marincola
KEGG pathway smao00500
Organism: Streptomyces marincola (Prokaryotes > Bacteria > Actinomycetota > Streptomyces)
Genes are placed on KEGG's reference pathway by orthology. The organism may not use every step.
Class: Metabolism > Carbohydrate metabolism

## Trehalose biosynthesis, D-glucose-1P => trehalose (module M00565, partly present)
(1) D-Glucose 1-phosphate => ADP-glucose. Reaction R00948. No gene is listed for this step.
(2) ADP-glucose => Amylose. Reaction R02421. No gene is listed for this step.
(3) Amylose <=> Starch (R02110, EC 2.4.1.18). Catalysed by 1,4-alpha-glucan branching enzyme: CAG99_05485.
(4) Starch => Maltodextrin. Starch + n H2O <=> (n+1) Maltodextrin (R11261, EC 3.2.1.68). Catalysed by isoamylase: CAG99_05395, CAG99_18640.
(5) Maltodextrin <=> 1-alpha-D-[(1->4)-alpha-D-Glucosyl](n-1)-alpha-D-glucopyranoside (R01824, EC 5.4.99.15). Catalysed by (1->4)-alpha-D-glucan 1-alpha-D-glucosylmutase: CAG99_03485.
(6) 1-alpha-D-[(1->4)-alpha-D-Glucosyl](n-1)-alpha-D-glucopyranoside => alpha,alpha-Trehalose. 1-alpha-D-[(1->4)-alpha-D-Glucosyl](n-1)-alpha-D-glucopyranoside + H2O <=> alpha,alpha-Trehalose + Maltodextrin (R11256, EC 3.2.1.141). Catalysed by maltooligosyltrehalose trehalohydrolase: CAG99_03520.

## Further reactions
D-Glucose 1-phosphate => UDP-glucose. UTP + D-Glucose 1-phosphate <=> Diphosphate + UDP-glucose (R00289, EC 2.7.7.9). Catalysed by UTP--glucose-1-phosphate uridylyltransferase: CAG99_16245.
Starch => D-Glucose 1-phosphate. Starch + Orthophosphate <=> Amylose + D-Glucose 1-phosphate (R02111, EC 2.4.1.1). Catalysed by glycogen phosphorylase: CAG99_05440; 4-alpha-glucanotransferase: CAG99_18945.
D-Glucose => D-Glucose 6-phosphate. ATP + D-Glucose <=> ADP + D-Glucose 6-phosphate (R00299, EC 2.7.1.2). Catalysed by glucokinase: CAG99_03150, CAG99_15545, CAG99_22490, CAG99_27315.
D-Glucose 6-phosphate <=> D-Fructose 6-phosphate (R00771, EC 5.3.1.9). Catalysed by glucose-6-phosphate isomerase: CAG99_23275.
UDP-glucose + D-Glucose 6-phosphate => alpha,alpha'-Trehalose 6-phosphate. UDP-glucose + alpha-D-Glucose 6-phosphate <=> UDP + alpha,alpha'-Trehalose 6-phosphate (R02737, EC 2.4.1.15). Catalysed by trehalose 6-phosphate synthase: CAG99_15565.
alpha,alpha'-Trehalose 6-phosphate => alpha,alpha-Trehalose. alpha,alpha'-Trehalose 6-phosphate + H2O <=> alpha,alpha-Trehalose + Orthophosphate (R02778, EC 3.1.3.12). Catalysed by trehalose 6-phosphate phosphatase: CAG99_15560.
alpha-Maltose 1-phosphate => Amylose. alpha-Maltose 1-phosphate + Amylose(n) <=> Orthophosphate + Amylose(n+2) (R09994, EC 2.4.99.16). Catalysed by starch synthase (maltosyl-transferring): CAG99_05470, CAG99_18670.
Cellulose => Cellobiose. Cellulose + H2O <=> Cellulose + Cellobiose (R02886, EC 3.2.1.91). Catalysed by cellulose 1,4-beta-cellobiosidase: CAG99_03365, CAG99_06935, CAG99_06960.
Cellobiose => D-Glucose. Cellobiose + H2O <=> 2 D-Glucose (R00306, EC 3.2.1.21). Catalysed by beta-glucosidase: CAG99_04570; beta-glucosidase: CAG99_01420, CAG99_07000, CAG99_16430.
6-Phospho-beta-D-glucosyl-(1,4)-D-glucose => D-Glucose 6-phosphate + D-Glucose. 6-Phospho-beta-D-glucosyl-(1,4)-D-glucose + H2O <=> D-Glucose + D-Glucose 6-phosphate (R00839, EC 3.2.1.86). Catalysed by 6-phospho-beta-glucosidase: CAG99_20300.
Cellulose => Cellodextrin. Cellulose + H2O <=> Cellulose + Cellodextrin (R11307, EC 3.2.1.4). Catalysed by endoglucanase: CAG99_05115, CAG99_05630, CAG99_09000, CAG99_24650.
Cellodextrin => Cellobiose + D-Glucose. Cellodextrin + (n-2) H2O <=> (n-2) D-Glucose + Cellobiose (R02887, EC 3.2.1.21). Catalysed by beta-glucosidase: CAG99_04570; beta-glucosidase: CAG99_01420, CAG99_07000, CAG99_16430.
Cellodextrin <=> Cellobiose (R11308, EC 3.2.1.4, 3.2.1.91). Catalysed by endoglucanase: CAG99_05115, CAG99_05630, CAG99_09000, CAG99_24650; cellulose 1,4-beta-cellobiosidase: CAG99_03365, CAG99_06935, CAG99_06960.
Starch <=> Dextrin + Maltose (R02112, EC 3.2.1.1). Catalysed by alpha-amylase: CAG99_22120; maltose alpha-D-glucosyltransferase / alpha-amylase: CAG99_05475, CAG99_18675.
Maltose => D-Glucose. Maltose + H2O <=> 2 D-Glucose (R00028, EC 3.2.1.20). Catalysed by alpha-glucosidase: CAG99_02875, CAG99_22110, CAG99_24090.
Maltose <=> alpha,alpha-Trehalose (R01557, EC 5.4.99.16). Catalysed by maltose alpha-D-glucosyltransferase / alpha-amylase: CAG99_05475, CAG99_18675.
Maltose => D-Glucose + Amylose. Amylose + n D-Glucose <=> n Maltose (R05196, EC 2.4.1.25). Catalysed by 4-alpha-glucanotransferase: CAG99_18945.
Maltose => alpha-Maltose 1-phosphate. ATP + Maltose <=> ADP + alpha-Maltose 1-phosphate (R09945, EC 2.7.1.175). Catalysed by maltokinase: CAG99_05480, CAG99_18680.
Maltodextrin => Maltose. Maltodextrin + H2O <=> Maltose (R11262, EC 3.2.1.1). Catalysed by alpha-amylase: CAG99_22120; maltose alpha-D-glucosyltransferase / alpha-amylase: CAG99_05475, CAG99_18675.
Sucrose => D-Glucose + D-Fructose. Sucrose + H2O <=> D-Fructose + D-Glucose (R00801, EC 3.2.1.20). Catalysed by alpha-glucosidase: CAG99_02875, CAG99_22110, CAG99_24090.
D-Fructose => D-Fructose 6-phosphate. ATP + D-Fructose <=> ADP + D-Fructose 6-phosphate (R00760, EC 2.7.1.4). Catalysed by fructokinase: CAG99_01795.
beta-D-Glucoside => D-Glucose. beta-D-Glucoside + H2O <=> D-Glucose + ROH (R03527, EC 3.2.1.21). Catalysed by beta-glucosidase: CAG99_04570; beta-glucosidase: CAG99_01420, CAG99_07000, CAG99_16430.
